Purine metabolism - Pukyongia salina
KEGG pathway aue00230
Organism: Pukyongia salina (Prokaryotes > Bacteria > Bacteroidota > Pukyongia)
The steps and any description are KEGG's general ones. This genome's genes are matched to them by orthology.
Only part of this genome's gene assignments is listed here.
Class: Metabolism > Nucleotide metabolism

[Reactions]
- 5'-Phosphoribosylglycinamide => 5'-Phosphoribosyl-N-formylglycinamide. 10-Formyltetrahydrofolate + 5'-Phosphoribosylglycinamide <=> Tetrahydrofolate + 5'-Phosphoribosyl-N-formylglycinamide (R04325, EC 2.1.2.2). Catalysed by phosphoribosylglycinamide formyltransferase 1: C5O00_04865.
- 5'-Phosphoribosyl-N-formylglycinamide => 2-(Formamido)-N1-(5'-phosphoribosyl)acetamidine. ATP + 5'-Phosphoribosyl-N-formylglycinamide + L-Glutamine + H2O <=> ADP + Orthophosphate + 2-(Formamido)-N1-(5'-phosphoribosyl)acetamidine + L-Glutamate (R04463, EC 6.3.5.3). Catalysed by phosphoribosylformylglycinamidine synthase: C5O00_14370.
- Aminoimidazole ribotide => 5-Carboxyamino-1-(5-phospho-D-ribosyl)imidazole. ATP + Aminoimidazole ribotide + HCO3- <=> ADP + Orthophosphate + 5-Carboxyamino-1-(5-phospho-D-ribosyl)imidazole (R07404, EC 6.3.4.18). Catalysed by 5-(carboxyamino)imidazole ribonucleotide synthase: purK (C5O00_02520).
- 5-Carboxyamino-1-(5-phospho-D-ribosyl)imidazole <=> 1-(5-Phospho-D-ribosyl)-5-amino-4-imidazolecarboxylate (R07405, EC 5.4.99.18). Catalysed by 5-(carboxyamino)imidazole ribonucleotide mutase: purE (C5O00_02525).
- IMP => Inosine. IMP + H2O <=> Inosine + Orthophosphate (R01126, EC 3.1.3.5). Catalysed by 5'/3'-nucleotidase: C5O00_07760.
- AMP => Adenosine. AMP + H2O <=> Adenosine + Orthophosphate (R00183, EC 3.1.3.5). Catalysed by 5'/3'-nucleotidase: C5O00_07760.
- IMP => Xanthosine 5'-phosphate. IMP + NAD+ + H2O <=> Xanthosine 5'-phosphate + NADH + H+ (R01130, EC 1.1.1.205). Catalysed by IMP dehydrogenase: C5O00_09985.
- GMP => Guanosine. GMP + H2O <=> Guanosine + Orthophosphate (R01227, EC 3.1.3.5). Catalysed by 5'/3'-nucleotidase: C5O00_07760.
- dAMP <=> Deoxyadenosine. dAMP + H2O <=> Deoxyadenosine + Orthophosphate (R02088, EC 3.1.3.5). Catalysed by 5'/3'-nucleotidase: C5O00_07760.
- Xanthosine 5'-phosphate => Xanthosine. Xanthosine 5'-phosphate + H2O <=> Xanthosine + Orthophosphate (R02719, EC 3.1.3.5). Catalysed by 5'/3'-nucleotidase: C5O00_07760.
- ATP => 3',5'-Cyclic AMP. ATP <=> 3',5'-Cyclic AMP + Diphosphate (R00089, EC 4.6.1.1). Catalysed by adenylate cyclase: C5O00_00190.
- dGMP <=> Deoxyguanosine. dGMP + H2O <=> Deoxyguanosine + Orthophosphate (R01968, EC 3.1.3.5). Catalysed by 5'/3'-nucleotidase: C5O00_07760.
- GTP => Guanosine 3'-diphosphate 5'-triphosphate. ATP + GTP <=> AMP + Guanosine 3'-diphosphate 5'-triphosphate (R00429, EC 2.7.6.5). Catalysed by GTP diphosphokinase / guanosine-3',5'-bis(diphosphate) 3'-diphosphatase: C5O00_00790.
- Guanosine 3',5'-bis(diphosphate) <=> GDP. Guanosine 3',5'-bis(diphosphate) + H2O <=> GDP + Diphosphate (R00336, EC 3.1.7.2). Catalysed by GTP diphosphokinase / guanosine-3',5'-bis(diphosphate) 3'-diphosphatase: C5O00_00790.
- GTP => 3',5'-Cyclic GMP. GTP <=> 3',5'-Cyclic GMP + Diphosphate (R00434, EC 4.6.1.1). Catalysed by adenylate cyclase: C5O00_00190.
- alpha-D-Ribose 1-phosphate <=> D-Ribose 5-phosphate (R01057, EC 5.4.2.2). Catalysed by phosphoglucomutase: C5O00_14325.
- 3'-AMP => Adenosine. 3'-AMP + H2O <=> Adenosine + Orthophosphate (R01562, EC 3.1.3.6). Catalysed by 5'/3'-nucleotidase: C5O00_07760.
- Guanosine 3'-phosphate => Guanosine. Guanosine 3'-phosphate + H2O <=> Guanosine + Orthophosphate (R02148, EC 3.1.3.6). Catalysed by 5'/3'-nucleotidase: C5O00_07760.
- Adenylyl sulfate => 3'-Phosphoadenylyl sulfate. ATP + Adenylyl sulfate <=> ADP + 3'-Phosphoadenylyl sulfate (R00509, EC 2.7.1.25). Catalysed by adenylylsulfate kinase: cysC (C5O00_11710).

[Modules complete in this genome]
- De novo purine biosynthesis, PRPP + glutamine => IMP (M00048)
